Organism: Ardeotis kori. Proteins placed by automatic annotation (unreviewed entries).

Sub-pathway: selenocysteinyl-tRNA(Sec) from L-seryl-tRNA(Sec) (archaeal/eukaryal route)
Step 2 of 2: O-phospho-L-seryl-tRNA(Sec):L-selenocysteinyl-tRNA synthase (EC 2.9.1.2). Genes: Sepsecs (ARDKOR_R02424, A0A7K8L9A3)
  O-phospho-L-seryl-tRNA(Sec) + selenophosphate + H2O = L-selenocysteinyl-tRNA(Sec) + 2 phosphate [RHEA:25041]

Pathway: selenocysteinyl-tRNA(Sec) biosynthesis (aminoacyl-trna biosynthesis) in Ardeotis kori.
